Organism: Arabidopsis thaliana
Source: MapMan bin assignment (MapMan store resource 532)

Genes assigned to this bin (1):
- CRS1 (maize chloroplast splicing factor-like protein)

MapMan bin: RNA processing > organelle machinery > pre-RNA splicing > plastidial RNA splicing > CFM-type splicing factor families > splicing factor (CRS1)
Identifier: 16.6.1.1.1.1
Parent bin: RNA processing > organelle machinery > pre-RNA splicing > plastidial RNA splicing > CFM-type splicing factor families
